# Lipid metabolism > glycerolipid biosynthesis > phosphatidylglycerol > phosphatidylglycerophosphate phosphatase (PGPP)

Organism: Salvia bowleyana
Source: MapMan bin assignment (PLAZA 5.0)

Genes assigned to this bin (2):
- SalBow7G3906
- SalBow7G1748

Identifier: 5.2.7.3
Parent bin: Lipid metabolism > glycerolipid biosynthesis > phosphatidylglycerol
